Organism: Flavobacterium nitrogenifigens. Proteins placed by automatic annotation (unreviewed entries).

Sub-pathway: sirohydrochlorin from precorrin-2
Step 1 of 1: precorrin-2 dehydrogenase (EC 1.3.1.76). Genes: SAMN06265220_102153 (A0A521CAG7), HNP37_000394 (A0A7W7IUW5)
  precorrin-2 + NAD(+) = sirohydrochlorin + NADH + 2 H(+) [RHEA:15613]

Pathway: siroheme biosynthesis (porphyrin-containing compound metabolism) in Flavobacterium nitrogenifigens.
